Non-small cell lung cancer - Neophocaena asiaeorientalis asiaeorientalis (Yangtze finless porpoise)
KEGG pathway nasi05223
Organism: Neophocaena asiaeorientalis asiaeorientalis (Yangtze finless porpoise) (Eukaryotes > Animals > Mammals > Artiodactyla)
Genes are placed on KEGG's reference pathway by orthology. The organism may not use every step.
Class: Human Diseases > Cancer: specific types

[Interactions and regulation (reference wiring, genes placed by orthology)]
- Retinoate/9-cis-Retinoic acid has lost its interaction with the complex of RARB/112411691 [RARB] + RXRA/RXRB/RXRG.
- The complex of RASSF1 + RASSF5 has lost its interaction with STK4.
- 112415059 [CDKN2A] has lost its interaction with the complex of CDK4/CDK6 + CCND1.
- The complex of CDK4/CDK6 + CCND1 phosphorylates RB1.
- KRAS activates RASSF1, PIK3CD group (PIK3CD, PIK3CB, PIK3CA, PIK3R3, PIK3R1, PIK3R2) and BRAF/RAF1/ARAF.
- RASSF1 binds RASSF5.
- RASSF1 has lost its interaction with CCND1.
- PIK3CD group activates Phosphatidylinositol-3,4,5-trisphosphate.
- Phosphatidylinositol-3,4,5-trisphosphate activates AKT3/AKT1/AKT2 and PDPK1.
- PDPK1 activates AKT3/AKT1/AKT2 by phosphorylation.
- AKT3/AKT1/AKT2 inhibits BAD, CASP9 and FOXO3 by phosphorylation.
- BRAF/RAF1/ARAF activates MAP2K1/MAP2K2 by phosphorylation.
- MAP2K1/MAP2K2 activates MAPK3/MAPK1 by phosphorylation.
- MAPK3/MAPK1 induces expression of CCND1.
- E2F1/E2F2/E2F3 dissociates from RB1.
- EGF activates EGFR and ERBB2.
- ERBB2 activates GRB2 and PIK3CD/PIK3CB/PIK3CA.
- ERBB2 activates PLCG1/PLCG2 by phosphorylation.
- GRB2 activates SOS2/SOS1.
- SOS2/SOS1 activates HRAS/KRAS/NRAS.
- HRAS/KRAS/NRAS activates BRAF/RAF1/ARAF.
- PLCG1/PLCG2 activates Calcium cation and Diacylglycerol.
- Diacylglycerol activates PRKCA/PRKCB/PRKCG.
- PRKCA/PRKCB/PRKCG activates BRAF/RAF1/ARAF.
- Calcium cation activates PRKCA/PRKCB/PRKCG.
- PIK3CD/PIK3CB/PIK3CA activates Phosphatidylinositol-3,4,5-trisphosphate.
- EGFR activates GRB2 and PIK3CD/PIK3CB/PIK3CA.
- EGFR activates PLCG1/PLCG2 by phosphorylation.
- TGFA activates EGFR and ERBB2.
- HGF activates MET.
- MET activates GRB2 and PIK3CD/PIK3CB/PIK3CA.
- TP53 has lost its interaction with CDKN1A, GADD45G/GADD45A/GADD45B, BAX, BAK1, DDB2 and POLK.
- EML4/ALK activates PIK3CD/PIK3CB/PIK3CA and JAK3.
- EML4/ALK indirectly activates HRAS/KRAS/NRAS.
- JAK3 activates STAT3/STAT5A/112399174 [STAT5B] by phosphorylation.
- KIF5A group (KIF5A, KIF5B, KIF5C, RET) is linked to HRAS/KRAS/NRAS (relation type not given).

[Genes]
- PIK3CD (112402798): phosphatidylinositol 4,5-bisphosphate 3-kinase catalytic subunit delta isoform isoform X1 [K00922; EC 2.7.1.153]
- PIK3CB (112403325): phosphatidylinositol 4,5-bisphosphate 3-kinase catalytic subunit beta isoform [K00922; EC 2.7.1.153]
- PIK3CA (112406349): LOW QUALITY PROTEIN: phosphatidylinositol 4,5-bisphosphate 3-kinase catalytic subunit alpha isoform [K00922; EC 2.7.1.153]
- PLCG1 (112398380): 1-phosphatidylinositol 4,5-bisphosphate phosphodiesterase gamma-1 isoform X1 [K01116; EC 3.1.4.11]
- FHIT (112400625): bis(5'-adenosyl)-triphosphatase isoform X1 [K01522; EC 3.6.1.29]
- CDK4 (112394295): cyclin-dependent kinase 4 isoform X1 [K02089; EC 2.7.11.22]
- CDK6 (112414528): cyclin-dependent kinase 6 [K02091; EC 2.7.11.22]
- BAD (112402326): bcl2-associated agonist of cell death [K02158]
- BAX (112415661): apoptosis regulator BAX [K02159]
- PIK3R3 (112400438): phosphatidylinositol 3-kinase regulatory subunit gamma [K02649]
- PIK3R1 (112404930): phosphatidylinositol 3-kinase regulatory subunit alpha isoform X1 [K02649]
- PIK3R2 (112414874): phosphatidylinositol 3-kinase regulatory subunit beta [K02649]
- PRKCA (112410312): protein kinase C alpha type [K02677; EC 2.7.11.13]
- HRAS (112402519): GTPase HRas isoform X1 [K02833]
- SOS2 (112391586): son of sevenless homolog 2 isoform X1 [K03099]
- SOS1 (112405189): son of sevenless homolog 1 isoform X1 [K03099]
- POLK (112391413): DNA polymerase kappa [K03511; EC 2.7.7.7]
- EGF (112397683): pro-epidermal growth factor isoform X1 [K04357]
- EGFR (112412693): epidermal growth factor receptor isoform X1 [K04361; EC 2.7.10.1]
- GRB2 (112410317): growth factor receptor-bound protein 2 [K04364]
- BRAF (112398096): serine/threonine-protein kinase B-raf isoform X1 [K04365; EC 2.7.11.1]
- RAF1 (112407243): RAF proto-oncogene serine/threonine-protein kinase isoform X1 [K04366; EC 2.7.11.1]
- MAP2K1 (112393112): dual specificity mitogen-activated protein kinase kinase 1 [K04368; EC 2.7.12.2]
- MAP2K2 (112400165): dual specificity mitogen-activated protein kinase kinase 2 [K04369; EC 2.7.12.2]
- MAPK3 (112399342): mitogen-activated protein kinase 3 [K04371; EC 2.7.11.24]
- MAPK1 (112412232): mitogen-activated protein kinase 1 [K04371; EC 2.7.11.24]
- CASP9 (112402819): caspase-9 [K04399; EC 3.4.22.62]
- GADD45G (112390848): growth arrest and DNA damage-inducible protein GADD45 gamma [K04402]
- GADD45A (112392793): growth arrest and DNA damage-inducible protein GADD45 alpha [K04402]
- GADD45B (112396403): growth arrest and DNA damage-inducible protein GADD45 beta [K04402]
- STK4 (112400908): serine/threonine-protein kinase 4 isoform X1 [K04411]
- TP53 (112401891): cellular tumor antigen p53 [K04451]
- AKT3 (112405757): RAC-gamma serine/threonine-protein kinase isoform X1 [K04456; EC 2.7.11.1]
- AKT1 (112408453): RAC-alpha serine/threonine-protein kinase [K04456; EC 2.7.11.1]
- AKT2 (112415459): RAC-beta serine/threonine-protein kinase [K04456; EC 2.7.11.1]
- CCND1 (112402178): G1/S-specific cyclin-D1 [K04503]
- STAT3 (112399936): signal transducer and activator of transcription 3 isoform X1 [K04692]
- ERBB2 (112398419): receptor tyrosine-protein kinase erbB-2 [K05083; EC 2.7.10.1]
- MET (112408223): hepatocyte growth factor receptor isoform X1 [K05099; EC 2.7.10.1]
- ALK (112390561): ALK tyrosine kinase receptor [K05119; EC 2.7.10.1]
- RET (112403824): proto-oncogene tyrosine-protein kinase receptor Ret isoform X1 [K05126; EC 2.7.10.1]
- HGF (112404733): hepatocyte growth factor isoform X1 [K05460]
- PLCG2 (112393390): 1-phosphatidylinositol 4,5-bisphosphate phosphodiesterase gamma-2 isoform X1 [K05859; EC 3.1.4.11]
- PDPK1 (112409350): 3-phosphoinositide-dependent protein kinase 1 isoform X1 [K06276; EC 2.7.11.1]
- RB1 (112406557): retinoblastoma-associated protein [K06618]
- E2F3 (112396632): transcription factor E2F3 [K06620]
- 112415059: cyclin-dependent kinase inhibitor 2A-like [K06621]
- CDKN1A (112414074): cyclin-dependent kinase inhibitor 1 [K06625]
- KRAS (112391643): GTPase KRas isoform X1 [K07827]
- NRAS (112413065): GTPase NRas [K07828]
- RASSF5 (112403464): Ras association domain-containing protein 5 [K08015]
- RXRA (112411563): retinoic acid receptor RXR-alpha [K08524]
- RXRB (112413837): retinoic acid receptor RXR-beta isoform X1 [K08525]
- RXRG (112397710): retinoic acid receptor RXR-gamma isoform X1 [K08526]
- RARB (112395109): retinoic acid receptor beta [K08528]
- 112411691: retinoic acid receptor beta-like [K08528]
- TGFA (112407200): protransforming growth factor alpha isoform X1 [K08774]
- ARAF (112402589): serine/threonine-protein kinase A-Raf isoform X1 [K08845; EC 2.7.11.1]
- E2F2 (112414298): transcription factor E2F2 isoform X1 [K09389]
- FOXO3 (112406578): forkhead box protein O3 [K09408]
- RASSF1 (112400861): Ras association domain-containing protein 1 [K09850]
- DDB2 (112402084): DNA damage-binding protein 2 isoform X1 [K10140]
- KIF5A (112394305): kinesin heavy chain [K10396; EC 5.6.1.3]
- KIF5B (112402885): kinesin-1 heavy chain [K10396; EC 5.6.1.3]
- KIF5C (112407096): kinesin heavy chain [K10396; EC 5.6.1.3]
- JAK3 (112414751): tyrosine-protein kinase JAK3 [K11218; EC 2.7.10.2]
- STAT5A (112399148): signal transducer and activator of transcription 5A [K11223]
- 112399174: signal transducer and activator of transcription 5B [K11224]
- BAK1 (112414038): bcl-2 homologous antagonist/killer isoform X1 [K14021]
- EML4 (112405236): echinoderm microtubule-associated protein-like 4 [K15420]
- E2F1 (112398484): transcription factor E2F1 [K17454]
- PRKCB (112399411): protein kinase C beta type isoform X1 [K19662; EC 2.7.11.13]
- PRKCG (112397907): protein kinase C gamma type [K19663; EC 2.7.11.13]
